Nucleotide interconversion in Kallipyga massiliensis ph2
Subsystem of AGORA2 Kallipyga massiliensis ph2, a genome-scale metabolic model of Kallipyga massiliensis ph2, version 2.01. It holds 38 reactions and 18 genes.
Reactions are grouped by the subsystem they have in other AGORA2 strains.

1. deoxycytidine kinase (ADAD), EC 2.7.1.74
   ATP + Deoxycytidine <=> ADP + dCMP + H+  (cytoplasm)

2. Cytidylate Kinase (dCMP) (CYTK2), EC 2.7.4.13, 2.7.4.14, 2.7.4.25
   ATP + dCMP <=> ADP + dCDP  (cytoplasm)
   Genes: g.206992.CDS.1139

3. Adenylate Kinase (ADK1), EC 2.7.4.3
   AMP + ATP <=> 2 ADP  (cytoplasm)
   Genes: g.206992.CDS.970

4. Adenosine Kinase (ADNK1), EC 2.7.1.20, 2.7.1.74
   Adenosine + ATP => ADP + AMP + H+  (cytoplasm)
   Genes: g.206992.CDS.2

5. ADPribose Diphosphatase (ADPRDP), EC 3.6.1.13
   ADPribose + H2O => AMP + 2 H+ + alpha-D-Ribose 5-phosphate  (cytoplasm)
   Genes: g.206992.CDS.1120

6. 3, 5-Bisphosphate Nucleotidase (BPNT), EC 3.1.3.7, 3.1.3.97
   H2O + adenosine 3,5-bismonophosphate(4-) => AMP + phosphate  (cytoplasm)

7. ATPcytidine 5-Phosphotransferase (CYTDK1), EC 2.7.1.213, 2.7.1.48
   ATP + Cytidine => ADP + CMP + H+  (cytoplasm)
   Genes: g.206992.CDS.1317

8. cytidine kinase (GTP) (CYTDK2), EC 2.7.1.213, 2.7.1.48
   Cytidine + GTP => CMP + GDP + H+  (cytoplasm)
   Genes: g.206992.CDS.1317

9. ITPcytidine 5-phosphotransferase (CYTDK3), EC 2.7.4.14
   Cytidine + ITP(3-) => CMP + H+ + IDP(3-)  (cytoplasm)
   Genes: g.206992.CDS.1139

10. Cytidylate Kinase (CMP) (CYTK1), EC 2.7.4.14, 2.7.4.25
   ATP + CMP <=> ADP + CDP  (cytoplasm)
   Genes: g.206992.CDS.1139

11. Ribonucleoside-Diphosphate Reductase (CDP) (RNDR3), EC 1.17.4.1
   CDP + Reduced thioredoxin => dCDP + H2O + Oxidized thioredoxin  (cytoplasm)
   Genes: g.206992.CDS.742 or g.206992.CDS.715

12. Deoxyguanylate Kinase (dGMP:ATP) (DGK1), EC 2.7.4.12, 2.7.4.13, 2.7.4.8
   ATP + dGMP <=> ADP + dGDP  (cytoplasm)
   Genes: g.206992.CDS.988 or g.206992.CDS.988

13. Deoxyuridine Phosphorylase (DURIPP), EC 2.4.2.1, 2.4.2.2, 2.4.2.3, 2.4.2.4
   Deoxyuridine + phosphate <=> 2-Deoxy-D-ribose 1-phosphate + uracil  (cytoplasm)
   Genes: g.206992.CDS.110 or g.206992.CDS.1463

14. IMP Dehydrogenase (IMPD), EC 1.1.1.205
   H2O + IMP + NAD+ => H+ + NADH + Xanthosine 5-phosphate  (cytoplasm)
   Genes: g.206992.CDS.26

15. GMP Synthase (GMPS2), EC 6.3.5.2
   ATP + L-glutamine + H2O + Xanthosine 5-phosphate => AMP + L-glutamate + GMP + 2 H+ + Diphosphate  (cytoplasm)
   Genes: g.206992.CDS.1618

16. Guanylate Kinase (GMP:ATP) (GK1), EC 2.7.4.8
   ATP + GMP <=> ADP + GDP  (cytoplasm)
   Genes: g.206992.CDS.988 or g.206992.CDS.988

17. guanylate kinase (GMPdATP) (GK2), EC 2.7.4.8
   dATP + GMP <=> dADP + GDP  (cytoplasm)
   Genes: g.206992.CDS.988

18. ATP:AMP Phosphotransferase Ec:2.7.4.11 (r0345)
   ATP + dAMP(2-) <=> ADP + dADP  (cytoplasm)
   Genes: g.206992.CDS.970

19. Nucleoside-Diphosphate Kinase (ATP:GDP) (NDPK1), EC 2.7.4.6
   ATP + GDP <=> ADP + GTP  (cytoplasm)

20. Nucleoside-Diphosphate Kinase (ATP:UDP) (NDPK2), EC 2.7.4.6
   ATP + UDP <=> ADP + UTP  (cytoplasm)

21. CTP Synthase (NH3) (CTPS1), EC 6.3.4.2
   ATP + Ammonium + UTP => ADP + CTP + 2 H+ + phosphate  (cytoplasm)
   Genes: g.206992.CDS.1291

22. ribonucleoside-triphosphate reductase (CTP) (RNTR3), EC 1.17.4.2
   CTP + Reduced thioredoxin => dCTP + H2O + Oxidized thioredoxin  (cytoplasm)
   Genes: g.206992.CDS.1158

23. UTPcytidine 5-phosphotransferase (CYTDK4), EC 2.7.1.48
   Cytidine + UTP => CMP + H+ + UDP  (cytoplasm)
   Genes: g.206992.CDS.1317

24. ribonucleoside-triphosphate reductase (UTP) (RNTR4), EC 1.17.4.2
   Reduced thioredoxin + UTP => dUTP + H2O + Oxidized thioredoxin  (cytoplasm)
   Genes: g.206992.CDS.1158

25. Purine-Nucleoside Phosphorylase (Adenosine) (PUNP1), EC 2.4.2.1
   Adenosine + phosphate <=> Adenine + alpha-D-Ribose 1-phosphate  (cytoplasm)
   Genes: g.206992.CDS.110

26. Purine-Nucleoside Phosphorylase (Xanthosine) (PUNP7), EC 2.4.2.-, 2.4.2.1
   phosphate + xanthosine <=> alpha-D-Ribose 1-phosphate + Xanthine  (cytoplasm)
   Genes: g.206992.CDS.110

27. Ribonucleoside-Diphosphate Reductase (ADP) (RNDR1), EC 1.17.4.1
   ADP + Reduced thioredoxin => dADP + H2O + Oxidized thioredoxin  (cytoplasm)
   Genes: g.206992.CDS.742 or g.206992.CDS.715

28. Ribonucleoside-Diphosphate Reductase (GDP) (RNDR2), EC 1.17.4.1
   GDP + Reduced thioredoxin => dGDP + H2O + Oxidized thioredoxin  (cytoplasm)
   Genes: g.206992.CDS.742 or g.206992.CDS.715

29. Ribonucleoside-Diphosphate Reductase (UDP) (RNDR4), EC 1.17.4.1
   Reduced thioredoxin + UDP => dUDP + H2O + Oxidized thioredoxin  (cytoplasm)
   Genes: g.206992.CDS.742 or g.206992.CDS.715

30. ATP:dUMP Phosphotransferase (URIDK3), EC 3.2.1.18
   ATP + dUMP <=> ADP + dUDP  (cytoplasm)
   Genes: g.206992.CDS.1165 or g.206992.CDS.988

31. ribonucleoside-triphosphate reductase (ATP) (RNTR1), EC 1.17.4.2
   ATP + Reduced thioredoxin => dATP + H2O + Oxidized thioredoxin  (cytoplasm)
   Genes: g.206992.CDS.1158

32. ribonucleoside-triphosphate reductase (GTP) (RNTR2), EC 1.17.4.2
   GTP + Reduced thioredoxin => dGTP + H2O + Oxidized thioredoxin  (cytoplasm)
   Genes: g.206992.CDS.1158

33. Nucleoside triphosphate tripolyhydrolase (NTPTP1), EC 3.1.5.1
   dGTP + H2O => Deoxyguanosine + triphosphate(5-)  (cytoplasm)
   Genes: g.206992.CDS.603

34. adenylate kinase (Inorganic triphosphate) (ADK2), EC 2.7.4.3
   AMP + triphosphate(5-) <=> ADP + Diphosphate  (cytoplasm)
   Genes: g.206992.CDS.970

35. Thymidylate Synthase (TMDS), EC 2.1.1.45
   dUMP + 5,10-Methylenetetrahydrofolate => 7,8-Dihydrofolate + dTMP  (cytoplasm)
   Genes: g.206992.CDS.597

36. DTMP Kinase (DTMPK), EC 2.7.4.12, 2.7.4.13, 2.7.4.9
   ATP + dTMP => ADP + dTDP  (cytoplasm)
   Genes: g.206992.CDS.635

37. Nucleoside-Diphosphate Kinase (ATP:dTDP) (NDPK4), EC 2.7.4.6
   ATP + dTDP <=> ADP + dTTP  (cytoplasm)

38. UMP Kinase (UMPK), EC 2.7.4.14, 2.7.4.22, 2.7.4.4
   ATP + UMP <=> ADP + UDP  (cytoplasm)
   Genes: g.206992.CDS.1165 or g.206992.CDS.970 or g.206992.CDS.988

Genes: g.206992.CDS.970, g.206992.CDS.2, g.206992.CDS.1120, g.206992.CDS.1291, g.206992.CDS.1317, g.206992.CDS.1139, g.206992.CDS.988, g.206992.CDS.635, g.206992.CDS.110, g.206992.CDS.1463, g.206992.CDS.1618, g.206992.CDS.26, g.206992.CDS.603, g.206992.CDS.742, g.206992.CDS.715, g.206992.CDS.1158, g.206992.CDS.597, g.206992.CDS.1165